N-acetylmuramate degradation in Sphingobacterium yanglingense

Class: Amino-sugar metabolism. Proteins placed by automatic annotation (unreviewed entries).

Member: N-acetylmuramic acid 6-phosphate etherase (EC 4.2.1.126). Genes: murQ (CLV99_3968, A0A4R6WC91)
  N-acetyl-D-muramate 6-phosphate + H2O = N-acetyl-D-glucosamine 6-phosphate + (R)-lactate [RHEA:26410]
